Path2Models BMID000000140786: Ether lipid metabolism
Organism: Burkholderia phytofirmans (strain DSM 17436 / PsJN)
3 reactions and 7 genes.
The model assigns no subsystems; reactions are grouped by the KEGG pathway of their KEGG reaction, so a group may be only a fragment of its pathway. Arrows are two-way because the pipeline did not curate directions.

1. 1-Acyl-glycerone-3-phosphate:long-chain-alcohol O-3-phospho-2-oxopropanyltransferase (MNXR59623_i), EC 2.5.1.26
   1-acylglycerone 3-phosphate + fatty alcohol ⇌ Long-chain acid anion + O-alkylglycerone phosphate  (intracellular)
   Genes: Bphyt_6436
   KEGG R04311

2. Plasmenylethanolamine ethanolamine phosphohydrolase (MNXR17265_i), EC 3.1.4.3
   H(+) + phosphoethanolamine + 1-O-(alk-1-enyl)-2-O-acylglycerol ⇌ 1-(alk-1-enyl)-2-acyl-sn-glycero-3-phosphoethanolamine + H2O  (intracellular)
   Genes: Bphyt_2708 or Bphyt_4267 or Bphyt_5018 or Bphyt_5185 or Bphyt_5961 or Bphyt_7094
   KEGG R07381

3. R07384 (MNXR17268_i), EC 2.7.8.1
   H(+) + 1-(alk-1-enyl)-2-acyl-sn-glycero-3-phosphoethanolamine + CMP ⇌ 1-O-(alk-1-enyl)-2-O-acylglycerol + CDP-ethanolamine(1-)  (intracellular)
   Genes: Bphyt_2708 or Bphyt_4267 or Bphyt_5018 or Bphyt_5185 or Bphyt_5961 or Bphyt_7094
   KEGG R07384